A KEGG organism pathway
Organism: Cellulosimicrobium protaetiae (Prokaryotes > Bacteria > Actinomycetota > Cellulosimicrobium)
The steps and any description are KEGG's general ones. This genome's genes are matched to them by orthology.

## Reactions
1D-myo-Inositol 3-phosphate => myo-Inositol. 1D-myo-Inositol 3-phosphate + H2O <=> myo-Inositol + Orthophosphate (R01187, EC 3.1.3.25). Catalysed by myo-inositol-1(or 4)-monophosphatase: FIC82_012850.
Inositol 1-phosphate => myo-Inositol. Inositol 1-phosphate + H2O <=> myo-Inositol + Orthophosphate (R01185, EC 3.1.3.25). Catalysed by myo-inositol-1(or 4)-monophosphatase: FIC82_012850.
myo-Inositol <=> 2,4,6/3,5-Pentahydroxycyclohexanone. myo-Inositol + NAD+ <=> 2,4,6/3,5-Pentahydroxycyclohexanone + NADH + H+ (R01183, EC 1.1.1.18). Catalysed by myo-inositol 2-dehydrogenase / D-chiro-inositol 1-dehydrogenase: FIC82_001430.
3-Oxopropanoate => Acetyl-CoA. 3-Oxopropanoate + CoA + NAD+ <=> Acetyl-CoA + CO2 + NADH + H+ (R00705, EC 1.2.1.18, 1.2.1.27). Catalysed by malonate-semialdehyde dehydrogenase (acetylating) / methylmalonate-semialdehyde dehydrogenase: FIC82_014950.
3-Oxopropanoate => Acetyl-CoA. 3-Oxopropanoate + CoA + NADP+ <=> Acetyl-CoA + CO2 + NADPH + H+ (R00706, EC 1.2.1.18). Catalysed by malonate-semialdehyde dehydrogenase (acetylating) / methylmalonate-semialdehyde dehydrogenase: FIC82_014950.
Glycerone phosphate => D-Glyceraldehyde 3-phosphate. D-Glyceraldehyde 3-phosphate <=> Glycerone phosphate (R01015, EC 5.3.1.1). Catalysed by triosephosphate isomerase (TIM): FIC82_011360.
1D-myo-Inositol 3-phosphate => 1-Phosphatidyl-1D-myo-inositol 3-phosphate. 1D-myo-Inositol 3-phosphate + CDP-diacylglycerol <=> 1-Phosphatidyl-1D-myo-inositol 3-phosphate + CMP (R13328, EC 2.7.8.-). Catalysed by phosphatidylinositol phosphate synthase: FIC82_012515.
myo-Inositol 4-phosphate => myo-Inositol. myo-Inositol 4-phosphate + H2O <=> myo-Inositol + Orthophosphate (R01186, EC 3.1.3.25). Catalysed by myo-inositol-1(or 4)-monophosphatase: FIC82_012850.
D-Glucose 6-phosphate <=> 1D-myo-Inositol 3-phosphate (R07324, EC 5.5.1.4). Catalysed by myo-inositol-1-phosphate synthase: FIC82_002290, FIC82_005625.
1D-chiro-Inositol <=> 1-Keto-D-chiro-inositol. 1D-chiro-Inositol + NAD+ <=> 1-Keto-D-chiro-inositol + NADH + H+ (R09951, EC 1.1.1.369). Catalysed by myo-inositol 2-dehydrogenase / D-chiro-inositol 1-dehydrogenase: FIC82_001430.

The pathway described above: Inositol phosphate metabolism - Cellulosimicrobium protaetiae
KEGG pathway cprt00562
Class: Metabolism > Carbohydrate metabolism
